L-isoleucine biosynthesis in Weizmannia acidilactici

Class: Amino-acid biosynthesis. Proteins placed by automatic annotation (unreviewed entries).

Sub-pathway: L-isoleucine from 2-oxobutanoate
Step 1 of 4: acetolactate synthase (EC 2.2.1.6). Genes: ilvH (BpJC7_09590, A0A5J4J3U6), ilvB (BpJC7_09580, A0A5J4JGA2)
  2 pyruvate + H(+) = (2S)-2-acetolactate + CO2 [RHEA:25249]
Step 2 of 4: ketol-acid reductoisomerase (NADP(+)) (EC 1.1.1.86); ketol-acid reductoisomerase [NAD(P)(+)] (EC 1.1.1.383). Genes: ilvC (BpJC7_09600, A0A5J4JGT0)
  (2R)-2,3-dihydroxy-3-methylbutanoate + NADP(+) = (2S)-2-acetolactate + NADPH + H(+) [RHEA:22068]
  (2R,3R)-2,3-dihydroxy-3-methylpentanoate + NADP(+) = (S)-2-ethyl-2-hydroxy-3-oxobutanoate + NADPH + H(+) [RHEA:13493]
Step 3 of 4: dihydroxy-acid dehydratase (EC 4.2.1.9). Genes: ilvD (BpJC7_09570, A0A5J4JKZ1)
  (2R,3R)-2,3-dihydroxy-3-methylpentanoate = (S)-3-methyl-2-oxopentanoate + H2O [RHEA:27694]
  (2R)-2,3-dihydroxy-3-methylbutanoate = 3-methyl-2-oxobutanoate + H2O [RHEA:24809]
Step 4 of 4: branched-chain-amino-acid transaminase (EC 2.6.1.42). Genes: ilvE (BpJC7_29600, A0A5J4JMQ4)
  L-isoleucine + 2-oxoglutarate = (S)-3-methyl-2-oxopentanoate + L-glutamate [RHEA:24801]
  L-leucine + 2-oxoglutarate = 4-methyl-2-oxopentanoate + L-glutamate [RHEA:18321]
  L-valine + 2-oxoglutarate = 3-methyl-2-oxobutanoate + L-glutamate [RHEA:24813]
